Protoheme biosynthesis in Vibrio sinaloensis DSM 21326

Class: Porphyrin-containing compound metabolism. Proteins placed by automatic annotation (unreviewed entries).

Sub-pathway: protoheme from protoporphyrin-IX
Step 1 of 1: protoporphyrin ferrochelatase (EC 4.98.1.1); coproporphyrin ferrochelatase (EC 4.99.1.9). Genes: hemH (VISI1226_05516, E8M8Z4)
  heme b + 2 H(+) = protoporphyrin IX + Fe(2+) [RHEA:22584]
  Fe-coproporphyrin III + 2 H(+) = coproporphyrin III + Fe(2+) [RHEA:49572]

Not placed at a step:
Other members. Genes: VISI1226_16348 (E8MDS1)
